Organism: Capsella grandiflora
Source: CgrandifloraCyc enzyme list, placed on PMN pathways by enzyme name (computationally predicted pathway/genome database)

Reactions in order:
1. chitin + H2O => 2 chitodextrin (EC 3.2.1.14)
   enzyme: endochitinase, encoded by Cagra.5641s0013, Cagra.12398s0011, Cagra.9209s0001, Cagra.1968s0026, Cagra.0562s0033, Cagra.3706s0044, Cagra.3706s0045, Cagra.3706s0046, Cagra.3706s0048, Cagra.3706s0051, Cagra.3706s0042, Cagra.3706s0047, Cagra.3706s0049, Cagra.3706s0050, Cagra.3262s0025, Cagra.3262s0026, Cagra.3262s0027, Cagra.0086s0004, Cagra.24411s0001, Cagra.0334s0013
2. a chitodextrin [out] => a chitodextrin [in]
   no enzyme is linked to this step in the database
3. a chitodextrin + n H2O => n N,N'-diacetylchitobiose + N,N',N''-triacetylchitotriose (EC 3.2.1.202)
   no enzyme is linked to this step in the database
4. N,N',N''-triacetylchitotriose + H2O => N,N'-diacetylchitobiose + N-acetyl-D-glucosamine (EC 3.2.1.52)
   no enzyme is linked to this step in the database
5. N,N'-diacetylchitobiose + H2O => 2 N-acetyl-D-glucosamine (EC 3.2.1.52)
   no enzyme is linked to this step in the database
   follows step 3

Genes (20): Cagra.5641s0013, Cagra.12398s0011, Cagra.9209s0001, Cagra.1968s0026, Cagra.0562s0033, Cagra.3706s0044, Cagra.3706s0045, Cagra.3706s0046, Cagra.3706s0048, Cagra.3706s0051, Cagra.3706s0042, Cagra.3706s0047, Cagra.3706s0049, Cagra.3706s0050, Cagra.3262s0025, Cagra.3262s0026, Cagra.3262s0027, Cagra.0086s0004, Cagra.24411s0001, Cagra.0334s0013

This is the pathway chitin degradation II (Vibrio)

Identifier: PWY-6902
Pathway class: Chitin Degradation; Glycan Pathways
Evidence in the reference record: computational

Summary (from the reference record of this pathway):
General Background Chitin is the second most abundant biologically produced polymer (cellulose is the most abundant). Chitin is found in the cell walls of fungi, yeast and green algae, as well as the exoskeletons of crustaceans (including planktonic types) and insects. In the marine environment chitin is an abundant polysaccharide that is a source of carbon and nitrogen for marine organisms. Its degradation by several genera of marine chitinolytic bacteria is part of the cycling of nutrients in ocean water. In addition to ocean water, chitinase genes have been identified in bacteria from freshwater and saline lakes, estuaries, and soil. Within bacteria, the ability to degrade chitin appears to be limited to the Proteobacteria, Bacteroidetes, Actinobacteria and Firmicutes (in [PMID 17933912] and reviewed in [PMID 21607543]). Some bacterial species have been shown to contain multiple chitinase genes to efficiently utilize different forms of chitin and some of its by-products [PMID 16535505]. Chitin degradation is also important in the terrestrial environment where it is degraded by chitinolytic enzymes in plants, fungi, insects and mammals, as well as other bacteria. The pathway shown here is the beginning of the chitin catabolic pathway as studied in the family Vibrionaceae (the later part of the pathway is described in chitin derivatives degradation. However, since the enzymes EC 3.2.1.14, chitinase and EC 3.2.1.52, β-N-acetylhexosaminidase are also found in many other organisms, this segment of the pathway is potentially present in a wide taxonomic range. About This Pathway The chitin catabolic pathway has been studied in species of the genus Vibrio [PMID 1761533, 11850417, 17933912, 19553519]. The proposed pathway shown here for Vibrio cholerae and Vibrio furnissii involves a core set of genes that appear to be conserved in members of the family Vibrionaceae. The predicted gene functions are based on a combination of biochemical evidence in Vibrio species, microarray expression data, experimental evidence, and bioinformatic predictions [PMID 17933912]. Overall, chitin utilization is a highly complex process that has been divided into several stages (sensing, attachment, extracellular degradation, uptake and catabolism) and involves many genes [PMID 14699052, 14983042]. The overall pathway spans the extracellular space, periplasm, and cytosol. This pathway shows reactions that can occur in the extracellular space and periplasm, as proposed and summarized in [PMID 17933912]. The cytosolic reactions are shown in pathway chitin derivatives degradation as indicated by the pathway link. Several extracellular chitinases break down the chitin polymer into chitodextrins greater than two residues in length (N-acetyl-D-glucosamine oligosaccharides, GlcNAcn) [PMID 9791107, 14983042, 16535505]. These oligosaccharides are transported into the periplasm via a specific outer membrane known as chitoporin [PMID 10913115]. Any GlcNAc monomers (N-acetyl-D-glucosamine) or GlcNAc dimers (N,N'-diacetylchitobiose) are believed to enter via nonspecific outer membrane porins (not shown) [PMID 17933912]. In the periplasm, chitodextrinases [PMID 8969204] and β-N-acetylglucosaminidases [PMID 8969205] degrade the GlcNAc oligosaccharides to monomers and dimers. The dimer (N,N'-diacetylchitobiose) is transported across the inner membrane into the cytosol by an ABC-type transporter (as shown in pathway chitin derivatives degradation) [PMID 14699052, 8969203, 17933912]. The monomer (N-acetyl-D-glucosamine) can be transported across the inner membrane into the cytosol with concomitant phosphorylation to N-acetyl-D-glucosamine 6-phosphate by a PTSGlcNAc transporter (as shown in pathway chitin derivatives degradation) [PMID 8969209, 14699052, 17933912]. The Vibrio furnissii GlcNAc/Glc PTS permease has been partially characterized [PMID 8969209]. Although not shown in this pathway, it has been suggested that because some forms of natural chitin can contain deacetylated residues (see chitin deacetylase and [PMID 16878976]) partially deacetylated chitooligosaccharides might also be found in the periplasm ([PMID 17933912]). For example, the disaccharide GlcNAc-GlcN (N-acetyl-β-D-glucosaminyl-(1→4)-D-glucosamine) was proposed to be catabolized in the periplasm by a deacetylase (VC1280) [PMID 17933912]. However, the VC1280 enzyme (see chitin oligosaccharide deacetylase) was shown by [PMID 17884842] to be secreted into the extracellular medium. It was specific for the penultimate GlcNAc moiety at the nonreducing end of chitooligosaccharides, but its action on substrate GlcNAc-GlcN was not experimentally tested. If the proposed product (GlcN)2 (chitobiose) is present in the periplasm, it could undergo PTS transport into the cytosol with concomitant phosphorylation [PMID 14983042, 17933912] as shown in pathway chitin derivatives degradation. Some other Vibrio species such as Vibrio parahaemolyticus and Vibrio alginolyticus, contain a gene that encodes an extracellular chitin disaccharide deacetylase, EC 3.5.1.105 (see chitin oligosaccharide deacetylase and chitin disaccharide deacetylase for these organisms, respectively). These enzymes hydrolyze the acetamide bond at the reducing end residue of N,N'-diacetylchitobiose (the major hydrolysis product of extracellular chitinase) to produce extracellular GlcNAc-GlcN (N-acetyl-β-D-glucosaminyl-(1→4)-D-glucosamine). This latter compound has been shown in Vibrio parahaemolyticus to be a specific inducer of chitinolytic enzyme synthesis and also a chemotactic attractant in these organisms [PMID 19553519, 21575022]. Carnivorous Plants A few plants have specialized their physiology to consume and digest insects as a source of nutrients [PMID 20009546]. Several species of carnivorous plants are known, including Nepenthes, popularly known as the pitcher plant. These plants produce pitchers, specialized morphological adaptations geared to trap, retain and digest insects [PMID 21135573]. The pitchers contain a highly acidic fluid rich in digestive enzymes. Studies have shown that when a prey is trapped the pH in the pitcher fluid drops due to the activity of proton pumps [PMID 11525511]. Several enzymes have been reported in the pitcher fluid, including β-D-xylosidase, β-1,3-glucanase and chitinases. The chitinases are essential for the degradation of the hard chitin exteriors of the insect prey [PMID 18183948].
